L-arginine biosynthesis in Actinocrinis puniceicyclus

Class: Amino-acid biosynthesis. Proteins placed by automatic annotation (unreviewed entries).

Sub-pathway: N(2)-acetyl-L-ornithine from L-glutamate
Step 1 of 4: amino-acid N-acetyltransferase (EC 2.3.1.1); glutamate N-acetyltransferase (EC 2.3.1.35). Genes: argJ (KGA66_09325, A0A8J8BCL6), argJ (KGA66_21245, A0A8J8BEI5)
  L-glutamate + acetyl-CoA = N-acetyl-L-glutamate + CoA + H(+) [RHEA:24292]
  N(2)-acetyl-L-ornithine + L-glutamate = N-acetyl-L-glutamate + L-ornithine [RHEA:15349]
Step 2 of 4: acetylglutamate kinase (EC 2.7.2.8). Genes: argB (KGA66_21240, A0A8J8BGB3)
  N-acetyl-L-glutamate + ATP = N-acetyl-L-glutamyl 5-phosphate + ADP [RHEA:14629]
Step 3 of 4: N-acetyl-gamma-glutamyl-phosphate reductase (EC 1.2.1.38). Genes: argC (KGA66_21250, A0A8J7WNE9)
  N-acetyl-L-glutamate 5-semialdehyde + phosphate + NADP(+) = N-acetyl-L-glutamyl 5-phosphate + NADPH + H(+) [RHEA:21588]
Step 4 of 4: acetylornithine transaminase (EC 2.6.1.11). Genes: argD (KGA66_21235, A0A8J8BDS8)
  N(2)-acetyl-L-ornithine + 2-oxoglutarate = N-acetyl-L-glutamate 5-semialdehyde + L-glutamate [RHEA:18049]

Sub-pathway: carbamoyl phosphate from bicarbonate
Step 1 of 1: carbamoyl-phosphate synthase (glutamine-hydrolyzing) (EC 6.3.5.5). Genes: carA (KGA66_20885, A0A8J7WN99)
  hydrogencarbonate + L-glutamine + 2 ATP + H2O = carbamoyl phosphate + L-glutamate + 2 ADP + phosphate + 2 H(+) [RHEA:18633]
  L-glutamine + H2O = L-glutamate + NH4(+) [RHEA:15889]
Step 1 of 1: carbamoyl-phosphate synthase (glutamine-hydrolyzing) (EC 6.3.5.5); carbamoyl-phosphate synthase (ammonia) (EC 6.3.4.16). Genes: carB (KGA66_20880, A0A8J7WS98)
  hydrogencarbonate + L-glutamine + 2 ATP + H2O = carbamoyl phosphate + L-glutamate + 2 ADP + phosphate + 2 H(+) [RHEA:18633]
  hydrogencarbonate + NH4(+) + 2 ATP = carbamoyl phosphate + 2 ADP + phosphate + 2 H(+) [RHEA:18029]

Sub-pathway: L-arginine from L-ornithine and carbamoyl phosphate
Step 2 of 3: argininosuccinate synthase (EC 6.3.4.5). Genes: argG (KGA66_21220, A0A8J7WRY1)
  L-citrulline + L-aspartate + ATP = 2-(N(omega)-L-arginino)succinate + AMP + diphosphate + H(+) [RHEA:10932]
Step 3 of 3: argininosuccinate lyase (EC 4.3.2.1). Genes: argH (KGA66_21215, A0A8J7WUV7)
  2-(N(omega)-L-arginino)succinate = fumarate + L-arginine [RHEA:24020]

Not placed at a step:
Other members. Genes: argR (KGA66_21225, A0A8J8BEW9)
